A KEGG organism pathway
Organism: Bos indicus (zebu cattle) (Eukaryotes > Animals > Mammals > Artiodactyla)
Genes are placed on KEGG's reference pathway by orthology. The organism may not use every step.

Interactions and regulation (reference wiring, genes placed by orthology):
- 109562627 [CDKN2A] inhibits MDM2.
- MDM2 inhibits TP53.
- TP53 induces expression of FAS, BAX, BAK1, PMAIP1 and BBC3 (this link is lost in the disease state).
- FASLG/109570480 [TNFSF6] activates FAS.
- FAS activates FADD.
- FADD activates CASP8.
- CASP8 activates CASP3 and BID/109559783 [BID].
- CASP8 activates ATM and TP53 by phosphorylation.
- ATM activates TP53 by phosphorylation.
- ERBB2 activates PIK3CA group (PIK3CA, PIK3CB, PIK3CD, PIK3R3, PIK3R2, PIK3R1).
- ERBB2 indirectly activates MAPK1/MAPK3.
- PIK3CA group activates PDPK1.
- PDPK1 activates AKT3/AKT2.
- AKT3/AKT2 activates CDKN1A by phosphorylation.
- AKT3/AKT2 inhibits BAD and CASP9 by phosphorylation.
- AKT3/AKT2 indirectly activates BIRC3 group (BIRC3, BIRC2, BIRC5, 109555878 [BIRC2_3]).
- BIRC3 group inhibits CASP3 and CASP9.
- CASP9 activates CASP3.
- CDKN1A inhibits CASP3 and MAP3K5.
- BAD inhibits BCL2L1/109565507 [BCL2L1] and BCL2.
- BCL2 inhibits BAX and BAK1.
- BCL2L1/109565507 [BCL2L1] inhibits BAX and BAK1.
- MAPK1/MAPK3 inhibits BAD by phosphorylation.
- CYCS/109566483 [CYC]/109566484 [CYC] binds APAF1.
- The complex of APAF1 + CYCS/109566483 [CYC]/109566484 [CYC] activates CASP9.
- PMAIP1 inhibits BCL2L1/109565507 [BCL2L1] and BCL2.
- BBC3 inhibits BCL2L1/109565507 [BCL2L1] and BCL2.

Genes:
- GSTO1 (109553089): glutathione S-transferase omega-1-like isoform X1 [K00799; EC 2.5.1.18]
- 109553169: glutathione S-transferase omega-1-like [K00799; EC 2.5.1.18]
- GSTO2 (109553212): glutathione S-transferase omega-2 [K00799; EC 2.5.1.18]
- 109553219: glutathione S-transferase omega-1-like [K00799; EC 2.5.1.18]
- 109555963: glutathione S-transferase Mu 1 [K00799; EC 2.5.1.18]
- 109555964: glutathione S-transferase Mu 1-like [K00799; EC 2.5.1.18]
- 109555966: glutathione S-transferase Mu 1 isoform X1 [K00799; EC 2.5.1.18]
- 109555967: glutathione S-transferase Mu 1-like [K00799; EC 2.5.1.18]
- 109555968: glutathione S-transferase Mu 1-like isoform X1 [K00799; EC 2.5.1.18]
- GSTM3 (109556786): glutathione S-transferase Mu 3 [K00799; EC 2.5.1.18]
- MGST1 (109559614): microsomal glutathione S-transferase 1 [K00799; EC 2.5.1.18]
- 109570966: glutathione S-transferase theta-1-like [K00799; EC 2.5.1.18]
- 109571321: glutathione S-transferase theta-3-like [K00799; EC 2.5.1.18]
- 109571322: glutathione S-transferase theta-1 isoform X1 [K00799; EC 2.5.1.18]
- MGST2 (109571408): microsomal glutathione S-transferase 2 isoform X1 [K00799; EC 2.5.1.18]
- 109571547: glutathione S-transferase theta-4 isoform X1 [K00799; EC 2.5.1.18]
- 109577202: glutathione S-transferase A2 [K00799; EC 2.5.1.18]
- 109577203: glutathione S-transferase A1 [K00799; EC 2.5.1.18]
- 109577229: glutathione S-transferase A4 isoform X1 [K00799; EC 2.5.1.18]
- 109577230: glutathione S-transferase A4-like [K00799; EC 2.5.1.18]
- 109577442: glutathione S-transferase A1-like isoform X1 [K00799; EC 2.5.1.18]
- MGST3 (109577820): microsomal glutathione S-transferase 3 [K00799; EC 2.5.1.18]
- PIK3CA (109557823): LOW QUALITY PROTEIN: phosphatidylinositol 4,5-bisphosphate 3-kinase catalytic subunit alpha isoform [K00922; EC 2.7.1.153]
- PIK3CB (109559805): phosphatidylinositol 4,5-bisphosphate 3-kinase catalytic subunit beta isoform [K00922; EC 2.7.1.153]
- PIK3CD (109570415): phosphatidylinositol 4,5-bisphosphate 3-kinase catalytic subunit delta isoform [K00922; EC 2.7.1.153]
- APAF1 (109559418): LOW QUALITY PROTEIN: apoptotic protease-activating factor 1 [K02084]
- BAD (109554386): bcl2-associated agonist of cell death [K02158]
- BAX (109571778): apoptosis regulator BAX [K02159]
- BAX (109571977): apoptosis regulator BAX [K02159]
- BCL2 (109577782): apoptosis regulator Bcl-2 isoform X1 [K02161]
- CASP3 (109553316): caspase-3 [K02187; EC 3.4.22.56]
- REV3L (109563818): DNA polymerase zeta catalytic subunit isoform X1 [K02350; EC 2.7.7.7]
- FADD (109554562): FAS-associated death domain protein [K02373]
- PIK3R3 (109556345): phosphoinositide-3-kinase regulatory subunit alpha/beta/delta [K02649]
- PIK3R2 (109561418): phosphatidylinositol 3-kinase regulatory subunit beta [K02649]
- PIK3R1 (109574805): LOW QUALITY PROTEIN: phosphatidylinositol 3-kinase regulatory subunit alpha [K02649]
- TOP2B (109553359): DNA topoisomerase 2-beta [K03164; EC 5.6.2.2]
- 109553408: DNA topoisomerase 2-beta-like [K03164; EC 5.6.2.2]
- TOP2A (109574397): DNA topoisomerase 2-alpha [K03164; EC 5.6.2.2]
- POLH (109577156): DNA polymerase eta isoform X1 [K03509; EC 2.7.7.7]
- MAPK1 (109570973): mitogen-activated protein kinase 1 [K04371; EC 2.7.11.24]
- MAPK3 (109578667): mitogen-activated protein kinase 3 [K04371; EC 2.7.11.24]
- 109570480: tumor necrosis factor ligand superfamily member 6 [K04389]
- FASLG (109570785): tumor necrosis factor ligand superfamily member 6 [K04389]
- FAS (109579171): tumor necrosis factor receptor superfamily member 6 [K04390]
- CASP8 (109569521): caspase-8 [K04398; EC 3.4.22.61]
- CASP9 (109570433): caspase-9 [K04399; EC 3.4.22.62]
- MAP3K5 (109563980): mitogen-activated protein kinase kinase kinase 5 [K04426; EC 2.7.11.25]
- TP53 (109574238): cellular tumor antigen p53 [K04451]
- AKT3 (109570286): RAC-gamma serine/threonine-protein kinase isoform X1 [K04456; EC 2.7.11.1]
- AKT2 (109572496): RAC-beta serine/threonine-protein kinase [K04456; EC 2.7.11.1]
- 109565507: Bcl-2-like 1 (apoptosis regulator Bcl-X) [K04570]
- BCL2L1 (109567345): bcl-2-like protein 1 [K04570]
- BID (109559782): BH3 interacting domain death agonist [K04726]
- 109559783: BH3 interacting domain death agonist [K04726]
- ATM (109569718): serine-protein kinase ATM isoform X1 [K04728; EC 2.7.11.1]
- ERBB2 (109573971): LOW QUALITY PROTEIN: receptor tyrosine-protein kinase erbB-2 [K05083; EC 2.7.10.1]
- ABCC2 (109578988): LOW QUALITY PROTEIN: canalicular multispecific organic anion transporter 1 [K05666]
- PDPK1 (109578066): 3-phosphoinositide-dependent protein kinase 1 [K06276; EC 2.7.11.1]
- 109562627: cyclin-dependent kinase inhibitor 2A [K06621]
- CDKN1A (109577247): cyclin-dependent kinase inhibitor 1 isoform X1 [K06625]
- MDM2 (109558399): E3 ubiquitin-protein ligase Mdm2 [K06643; EC 2.3.2.27]
- BIRC5 (109574440): baculoviral IAP repeat-containing protein 5 [K08731]
- MLH1 (109575944): DNA mismatch repair protein Mlh1 isoform X1 [K08734]
- MSH2 (109566059): LOW QUALITY PROTEIN: DNA mismatch repair protein Msh2 [K08735]
- MSH3 (109562288): DNA mismatch repair protein Msh3 isoform X1 [K08736]
- MSH6 (109566061): DNA mismatch repair protein Msh6 [K08737]
- CYCS (109557512): cytochrome c [K08738]
- 109566483: cytochrome c [K08738]
- 109566484: cytochrome c [K08738]
- PMAIP1 (109577992): phorbol-12-myristate-13-acetate-induced protein 1 [K10131]
- BBC3 (109571765): bcl-2-binding component 3 [K10132]
- BRCA1 (109573698): breast cancer type 1 susceptibility protein isoform X1 [K10605; EC 2.3.2.27]
- XPA (109563067): DNA-repair protein complementing XP-A cells [K10847]
- ERCC1 (109572638): DNA excision repair protein ERCC-1 [K10849]
- BAK1 (109577301): bcl-2 homologous antagonist/killer [K14021]
- SLC31A1 (109563359): solute carrier family 31 (copper transporter), member 1 [K14686]
- 109555878: baculoviral IAP repeat-containing protein 2 isoform X1 [K16060]
- BIRC3 (109568764): baculoviral IAP repeat-containing protein 3 [K16060]
- BIRC2 (109569840): baculoviral IAP repeat-containing protein 2 [K16060]
- ATP7B (109566747): copper-transporting ATPase 2 [K17686; EC 7.2.2.8]
- GSTP1 (109554614): glutathione S-transferase P isoform X1 [K23790; EC 2.5.1.18]
- 109554615: glutathione S-transferase P [K23790; EC 2.5.1.18]

This pathway is Platinum drug resistance - Bos indicus (zebu cattle).
KEGG pathway biu01524
Class: Human Diseases > Drug resistance: antineoplastic
